A KEGG organism pathway
Organism: Aspergillus flavus (Eukaryotes > Fungi > Ascomycetes > Eurotiomycetes)
Derived from the reference map by orthology, which does not show that the pathway is active here.

Reaction sequence 1
(1) Propanoyl-CoA <=> Propenoyl-CoA. Propanoyl-CoA + Oxygen <=> Propenoyl-CoA + Hydrogen peroxide (R12356, EC 1.3.3.6). Catalysed by acyl-CoA oxidase: AFLA_003286, AFLA_005522, AFLA_013549.
(2) Propenoyl-CoA <=> 3-Hydroxypropionyl-CoA. 3-Hydroxypropionyl-CoA <=> Propenoyl-CoA + H2O (R03045, EC 4.2.1.17, 4.2.1.-). Catalysed by enoyl-CoA hydratase: AFLA_007929; multifunctional beta-oxidation protein: AFLA_007723.
(3) 3-Hydroxypropionyl-CoA => 3-Hydroxypropanoate. 3-Hydroxypropanoate + CoA <=> 3-Hydroxypropionyl-CoA + H2O (R03158, EC 3.1.2.4). Catalysed by 3-hydroxyisobutyryl-CoA hydrolase: AFLA_009633.
(4) 3-Hydroxypropanoate <=> 3-Oxopropanoate. 3-Hydroxypropanoate + NAD+ <=> 3-Oxopropanoate + NADH + H+ (R01608, EC 1.1.1.59). Catalysed by 3-hydroxyisobutyrate/3-hydroxypropionate dehydrogenase: AFLA_006864.
(5) 3-Oxopropanoate => Acetyl-CoA. 3-Oxopropanoate + CoA + NAD+ <=> Acetyl-CoA + CO2 + NADH + H+ (R00705, EC 1.2.1.18, 1.2.1.27). Catalysed by malonate-semialdehyde dehydrogenase (acetylating) / methylmalonate-semialdehyde dehydrogenase: AFLA_011043. Alternatively: 3-Oxopropanoate + CoA + NADP+ <=> Acetyl-CoA + CO2 + NADPH + H+ (R00706, EC 1.2.1.18). Catalysed by malonate-semialdehyde dehydrogenase (acetylating) / methylmalonate-semialdehyde dehydrogenase: AFLA_011043.

Further reactions
  Oxaloacetate + Propanoyl-CoA <=> 2-Methylcitrate. 2-Methylcitrate + CoA <=> Propanoyl-CoA + Oxaloacetate + H2O (R00931, EC 2.3.3.5). Catalysed by 2-methylcitrate synthase: AFLA_010800.
  2-Methylcitrate => (Z)-But-2-ene-1,2,3-tricarboxylate. 2-Methylcitrate <=> (Z)-But-2-ene-1,2,3-tricarboxylate + H2O (R04424, EC 4.2.1.79). Catalysed by 2-methylcitrate dehydratase: AFLA_004674, AFLA_006043, AFLA_013699.
  (2S,3R)-3-Hydroxybutane-1,2,3-tricarboxylate <=> Succinate. (2S,3R)-3-Hydroxybutane-1,2,3-tricarboxylate <=> Pyruvate + Succinate (R00409, EC 4.1.3.30). Catalysed by isocitrate/methylisocitrate lyase: AFLA_009399, AFLA_011135.
  Propanoyl-CoA <=> Propionyladenylate. Propionyladenylate + CoA <=> AMP + Propanoyl-CoA (R00926, EC 6.2.1.1, 6.2.1.17). Catalysed by acetyl-CoA synthetase: AFLA_000557; propionyl-CoA synthetase: AFLA_008310.
  Propionyladenylate <=> Propanoate. ATP + Propanoate <=> Diphosphate + Propionyladenylate (R01354, EC 6.2.1.1, 6.2.1.17). Catalysed by acetyl-CoA synthetase: AFLA_000557; propionyl-CoA synthetase: AFLA_008310.
  Thiamin diphosphate + 2-Oxobutanoate => 2-(alpha-Hydroxypropyl)thiamine diphosphate. 2-Oxobutanoate + Thiamin diphosphate <=> 2-(alpha-Hydroxypropyl)thiamine diphosphate + CO2 (R10996, EC 1.2.4.4). Catalysed by 2-oxoisovalerate dehydrogenase E1 component subunit alpha: AFLA_012679; 2-oxoisovalerate dehydrogenase E1 component subunit beta: AFLA_006698.
  2-(alpha-Hydroxypropyl)thiamine diphosphate + Enzyme N6-(lipoyl)lysine <=> Enzyme N6-(S-propyldihydrolipoyl)lysine + Thiamin diphosphate (R10997, EC 1.2.4.4). Catalysed by 2-oxoisovalerate dehydrogenase E1 component subunit alpha: AFLA_012679; 2-oxoisovalerate dehydrogenase E1 component subunit beta: AFLA_006698.
  Enzyme N6-(S-propyldihydrolipoyl)lysine => Enzyme N6-(dihydrolipoyl)lysine + Propanoyl-CoA. Propanoyl-CoA + Enzyme N6-(dihydrolipoyl)lysine <=> CoA + Enzyme N6-(S-propyldihydrolipoyl)lysine (R10998, EC 2.3.1.168). Catalysed by 2-oxoisovalerate dehydrogenase E2 component (dihydrolipoyl transacylase): AFLA_000660.
  Enzyme N6-(dihydrolipoyl)lysine => Enzyme N6-(lipoyl)lysine. Enzyme N6-(dihydrolipoyl)lysine + NAD+ <=> Enzyme N6-(lipoyl)lysine + NADH + H+ (R07618, EC 1.8.1.4). Catalysed by dihydrolipoyl dehydrogenase: AFLA_007871.
  Propanoate <=> Propanoyl phosphate. ATP + Propanoate <=> ADP + Propanoyl phosphate (R01353, EC 2.7.2.1). Catalysed by acetate kinase: AFLA_001062.
  beta-Alanine <=> 3-Oxopropanoate. beta-Alanine + 2-Oxoglutarate <=> 3-Oxopropanoate + L-Glutamate (R00908, EC 2.6.1.19). Catalysed by 4-aminobutyrate aminotransferase / (S)-3-amino-2-methylpropionate transaminase: AFLA_004707.
  Acetyl-CoA => Malonyl-CoA. ATP + Acetyl-CoA + HCO3- <=> ADP + Orthophosphate + Malonyl-CoA (R00742, EC 6.4.1.2). Catalysed by acetyl-CoA carboxylase / biotin carboxylase 1: AFLA_008226.
  (S)-Methylmalonate semialdehyde => Propanoyl-CoA. (S)-Methylmalonate semialdehyde + CoA + NAD+ <=> Propanoyl-CoA + CO2 + NADH + H+ (R00935, EC 1.2.1.27). Catalysed by malonate-semialdehyde dehydrogenase (acetylating) / methylmalonate-semialdehyde dehydrogenase: AFLA_011043.
  Succinate <=> Succinyl-CoA. GTP + Succinate + CoA <=> GDP + Orthophosphate + Succinyl-CoA (R00432, EC 6.2.1.4). Catalysed by succinyl-CoA synthetase alpha subunit: AFLA_008816, AFLA_010726; succinyl-CoA synthetase beta subunit: AFLA_006705, AFLA_012987.

The pathway described above: Propanoate metabolism - Aspergillus flavus
KEGG pathway afv00640
Class: Metabolism > Carbohydrate metabolism

Modules complete in this genome
  Malonate semialdehyde pathway, propanoyl-CoA => acetyl-CoA (M00013)
